Organism: Schrenkiella parvula
Source: MapMan bin assignment (PLAZA 5.0)

Subgroup 1 (1):
Sp3g32820

Subgroup 2 (1):
Sp5g10720

Cytosolic (1):
Sp1g35250

MapMan bin: Lipid metabolism > glycerolipid biosynthesis > triacylglycerol > acyl-CoA:diacylglycerol acyltransferase activities
Identifier: 5.2.3.1
Parent bin: Lipid metabolism > glycerolipid biosynthesis > triacylglycerol
Child terms with annotated genes: Lipid metabolism > glycerolipid biosynthesis > triacylglycerol > acyl-CoA:diacylglycerol acyltransferase activities > acyl-CoA:diacylglycerol acyltransferase (DGAT1) (1); Lipid metabolism > glycerolipid biosynthesis > triacylglycerol > acyl-CoA:diacylglycerol acyltransferase activities > acyl-CoA:diacylglycerol acyltransferase (DGAT2) (1); Lipid metabolism > glycerolipid biosynthesis > triacylglycerol > acyl-CoA:diacylglycerol acyltransferase activities > cytosolic acyl-CoA:diacylglycerol acyltransferase (DGAT3) (1)
